# Cell wall organisation > lignin > monolignol biosynthesis > Cyt-P450 hydroxylase scaffold protein (MSBP)

Organism: Gossypium hirsutum
Source: MapMan bin assignment (PLAZA 5.0)

Genes assigned to this bin (11):
- Gohir.A09G040800
- Gohir.D12G259700
- Gohir.A13G179200
- Gohir.A09G174200
- Gohir.D08G123050
- Gohir.D13G187300
- Gohir.D09G171200
- Gohir.A12G087400
- Gohir.D09G041700
- Gohir.D12G085600
- Gohir.A12G258400

Identifier: 21.6.1.9
Parent bin: Cell wall organisation > lignin > monolignol biosynthesis
